Organism: Janibacter indicus YFY001, genome GCF_001889125.1 (Actinomycetota); 11 of 11 orthologous groups of one pathway present.

- PrsA, Phosphoribosylpyrophosphate synthetase (COG0462; EC 2.7.6.1): ASJ30_RS12420 (WP_072625364.1, 323 aa)
  D-ribose 5-phosphate + ATP = 5-phospho-alpha-D-ribose 1-diphosphate + AMP + H(+)
- HisG, ATP phosphoribosyltransferase (COG0040; EC 2.4.2.17): ASJ30_RS08680 (WP_072624742.1, 279 aa)
  1-(5-phospho-beta-D-ribosyl)-ATP + diphosphate = 5-phospho-alpha-D-ribose 1-diphosphate + ATP
- HisI2, Phosphoribosyl-ATP pyrophosphohydrolase (COG0140; EC 3.6.1.31): ASJ30_RS08685 (WP_072624743.1, 87 aa)
  1-(5-phospho-beta-D-ribosyl)-ATP + H2O = 1-(5-phospho-beta-D-ribosyl)-5'-AMP + diphosphate + H(+)
- HisI1, Phosphoribosyl-AMP cyclohydrolase (COG0139; EC 3.5.4.19): ASJ30_RS08655 (WP_072624737.1, 124 aa)
  1-(5-phospho-beta-D-ribosyl)-5'-AMP + H2O = 1-(5-phospho-beta-D-ribosyl)-5-[(5-phospho-beta-D-ribosylamino)methylideneamino]imidazole-4-carboxamide
- HisA, Phosphoribosylformimino-5-aminoimidazole carboxamide ribonucleotide (ProFAR) isomerase (COG0106; EC 5.3.1.16): ASJ30_RS09115 (WP_072624816.1, 247 aa)
  1-(5-phospho-beta-D-ribosyl)-5-[(5-phospho-beta-D-ribosylamino)methylideneamino]imidazole-4-carboxamide = 5-[(5-phospho-1-deoxy-D-ribulos-1-ylimino)methylamino]-1-(5-phospho-beta-D-ribosyl)imidazole-4-carboxamide
- HisF, Imidazole glycerol-phosphate, synthase subunit (COG0107; EC 4.3.2.10): ASJ30_RS08665 (WP_072624739.1, 262 aa)
  5-[(5-phospho-1-deoxy-D-ribulos-1-ylimino)methylamino]-1-(5-phospho-beta-D-ribosyl)imidazole-4-carboxamide + L-glutamine = D-erythro-1-(imidazol-4-yl)glycerol 3-phosphate + 5-amino-1-(5-phospho-beta-D-ribosyl)imidazole-4-carboxamide + L-glutamate + H(+)
- HisH, Imidazole glycerol-phosphate synthase, glutamine amidotransferase subunit (COG0118; EC 4.3.2.10): ASJ30_RS09120 (WP_072624817.1, 217 aa)
  5-[(5-phospho-1-deoxy-D-ribulos-1-ylimino)methylamino]-1-(5-phospho-beta-D-ribosyl)imidazole-4-carboxamide + L-glutamine = D-erythro-1-(imidazol-4-yl)glycerol 3-phosphate + 5-amino-1-(5-phospho-beta-D-ribosyl)imidazole-4-carboxamide + L-glutamate + H(+)
- HisB2, Imidazole glycerol-phosphate dehydratase (COG0131; EC 4.2.1.19): ASJ30_RS09130 (WP_072624819.1, 202 aa)
  D-erythro-1-(imidazol-4-yl)glycerol 3-phosphate = 3-(imidazol-4-yl)-2-oxopropyl phosphate + H2O
- HisB1/GmhB, Histidinol phosphatase, HAD superfamily (COG0241; EC 3.1.3.15): ASJ30_RS08485 (WP_164513581.1, 209 aa)
  L-histidinol phosphate + H2O = L-histidinol + phosphate
- HIS2, Histidinol phosphatase, PHP family (COG1387; EC 3.1.3.15): ASJ30_RS01235 (WP_072623503.1, 349 aa)
  L-histidinol phosphate + H2O = L-histidinol + phosphate
- HisD, Histidinol dehydrogenase (COG0141; EC 1.1.1.23): ASJ30_RS09140 (WP_072624821.1, 448 aa)
  L-histidinol + 2 NAD(+) + H2O = L-histidine + 2 NADH + 3 H(+)

Pathway or system: Histidine biosynthesis.
